Organism: Tyrannus savana. Proteins placed by automatic annotation (unreviewed entries).

Sub-pathway: UDP-alpha-D-xylose from UDP-alpha-D-glucuronate
Step 1 of 1: UDP-glucuronate decarboxylase (EC 4.1.1.35). Genes: Uxs1 (TYRSAV_R04458, A0A7L0X359)
  UDP-alpha-D-glucuronate + H(+) = UDP-alpha-D-xylose + CO2 [RHEA:23916]

Pathway: UDP-alpha-D-xylose biosynthesis (nucleotide-sugar biosynthesis) in Tyrannus savana.
